Organism: Kushneria marisflavi SW32, genome GCF_002157205.1 (Gammaproteobacteria); 16 of 27 orthologous groups of one pathway present.

- FimT, Type IV pilus assembly protein FimT or FimU (COG4970): B9H00_RS05220 (WP_086899752.1, 160 aa), B9H00_RS08655 (WP_086900325.1, 183 aa)
- GspD, Type II/type III secretion systems/type IV pilus secretin GspD/PulD/PilQ/YscC/InvG/EscC/HrcC,GspD/ SctC family (COG1450): B9H00_RS02640 (WP_086899360.1, 194 aa)
- GspE, Type II secretion system/type IV pilus assembly ATPase GspE/PulE/PilB (COG2804): B9H00_RS15560 (WP_086901416.1, 578 aa)
- GspF, Type II secretion system/type IV pilus membrane platform protein GspF/PulF/PilC (COG1459): B9H00_RS15555 (WP_086901415.1, 413 aa)
- GspL, Type II secretion system/type IV pilus alignment protein GspL/PulL/PilM (COG4972): B9H00_RS12690 (WP_086900947.1, 351 aa)
- GspM, Type II secretion system/type IV pilus alignment protein GspM/PulM/PilN (COG3166): B9H00_RS12695 (WP_086900948.1, 201 aa)
- GspO, Type II secretion system/type IV prepilin peptidase GspO/PulO/PilD (COG1989): B9H00_RS15550 (WP_236944305.1, 283 aa)
- ComE, Type II secretion system/DNA uptake membrane channel ComE/HofQ (COG4796): B9H00_RS12710 (WP_236944276.1, 722 aa)
- PilO, Type II secretion system/type IV pilus alignment protein PilO (COG3167): B9H00_RS12700 (WP_236944275.1, 218 aa)
- FimV, Type IV pilus assembly protein FimV (COG3170): B9H00_RS01650 (WP_147376528.1, 526 aa)
- PilA, Type IV pilus major pilin PilA (COG4969): B9H00_RS15565 (WP_086901417.1, 152 aa)
- PilF, Type IV pilus assembly pilotin PilF, contains TPR repeats (COG3063): B9H00_RS04850 (WP_086899690.1, 232 aa)
- PilT, Type IV pilus retraction ATPase PilT/PilU (COG2805): B9H00_RS11350 (WP_086900757.1, 336 aa)
- PilV, Type IV pilus minor pilin/pseudopilin PilV (COG4967): B9H00_RS05250 (WP_086899758.1, 193 aa), B9H00_RS08650 (WP_157663204.1, 145 aa)
- PilW, Type IV pilus minor pilin/pseudopilin PilW (COG4966): B9H00_RS05245 (WP_086899757.1, 307 aa), B9H00_RS08645 (WP_147376557.1, 110 aa)
- PilY1, Type IV pilus tip-associated adhesin PilY1 (COG3419): B9H00_RS05235 (WP_086899755.1, 1005 aa)
Not found in this genome: EpsS (COG6003), GspC (COG3031), GspN (COG6001), GspO (COG2165), GspS (COG6002), PulJ (COG4795), PilE (COG4968), PilJ (COG6004), PilX (COG4726), PilX2 (COG6006), PilY2 (COG6005)

Pathway or system: Type II secretion/Type IV pili.
